A KEGG organism pathway
Organism: Microbacterium aurugineum (Prokaryotes > Bacteria > Actinomycetota > Microbacterium)
The steps and any description are KEGG's general ones. This genome's genes are matched to them by orthology.

## Reactions
* 1D-myo-Inositol 3-phosphate => myo-Inositol. 1D-myo-Inositol 3-phosphate + H2O <=> myo-Inositol + Orthophosphate (R01187, EC 3.1.3.25). Catalysed by myo-inositol-1(or 4)-monophosphatase: KV397_12900, KV397_14840.
* 1-Phosphatidyl-D-myo-inositol => Inositol 1-phosphate. 1-Phosphatidyl-D-myo-inositol + H2O <=> Inositol 1-phosphate + 1,2-Diacyl-sn-glycerol (R03332, EC 3.1.4.3). Catalysed by phospholipase C: KV397_16885.
* Inositol 1-phosphate => myo-Inositol. Inositol 1-phosphate + H2O <=> myo-Inositol + Orthophosphate (R01185, EC 3.1.3.25). Catalysed by myo-inositol-1(or 4)-monophosphatase: KV397_12900, KV397_14840.
* 2,4,6/3,5-Pentahydroxycyclohexanone <=> 3D-3,5/4-Trihydroxycyclohexane-1,2-dione. 2,4,6/3,5-Pentahydroxycyclohexanone <=> 3D-3,5/4-Trihydroxycyclohexane-1,2-dione + H2O (R02782, EC 4.2.1.44). Catalysed by inosose dehydratase: KV397_01680.
* 3D-3,5/4-Trihydroxycyclohexane-1,2-dione => 5-Deoxy-D-glucuronate. 3D-3,5/4-Trihydroxycyclohexane-1,2-dione + H2O <=> 5-Deoxy-D-glucuronate (R08603, EC 3.7.1.22). Catalysed by 3D-(3,5/4)-trihydroxycyclohexane-1,2-dione acylhydrolase (decyclizing): iolD (KV397_01740).
* 5-Deoxy-D-glucuronate <=> 2-Deoxy-5-keto-D-gluconic acid (R08503, EC 5.3.1.30). Catalysed by 5-deoxy-glucuronate isomerase: iolB (KV397_01735).
* 2-Deoxy-5-keto-D-gluconic acid => 2-Deoxy-5-keto-D-gluconic acid 6-phosphate. 2-Deoxy-5-keto-D-gluconic acid + ATP <=> 2-Deoxy-5-keto-D-gluconic acid 6-phosphate + ADP (R05661, EC 2.7.1.92). Catalysed by 5-dehydro-2-deoxygluconokinase: iolC (KV397_01720).
* 3-Oxopropanoate => Acetyl-CoA. 3-Oxopropanoate + CoA + NAD+ <=> Acetyl-CoA + CO2 + NADH + H+ (R00705, EC 1.2.1.18, 1.2.1.27). Catalysed by malonate-semialdehyde dehydrogenase (acetylating) / methylmalonate-semialdehyde dehydrogenase: KV397_01730, KV397_01980, KV397_04755.
* 3-Oxopropanoate => Acetyl-CoA. 3-Oxopropanoate + CoA + NADP+ <=> Acetyl-CoA + CO2 + NADPH + H+ (R00706, EC 1.2.1.18). Catalysed by malonate-semialdehyde dehydrogenase (acetylating) / methylmalonate-semialdehyde dehydrogenase: KV397_01730, KV397_01980, KV397_04755.
* Glycerone phosphate => D-Glyceraldehyde 3-phosphate. D-Glyceraldehyde 3-phosphate <=> Glycerone phosphate (R01015, EC 5.3.1.1). Catalysed by triosephosphate isomerase (TIM): KV397_03190, tpiA (KV397_06535).
* myo-Inositol 4-phosphate => myo-Inositol. myo-Inositol 4-phosphate + H2O <=> myo-Inositol + Orthophosphate (R01186, EC 3.1.3.25). Catalysed by myo-inositol-1(or 4)-monophosphatase: KV397_12900, KV397_14840.

This pathway is Inositol phosphate metabolism - Microbacterium aurugineum.
KEGG pathway maug00562
Class: Metabolism > Carbohydrate metabolism
